7,8-dihydroneopterin triphosphate biosynthesis in Cytospora chrysosperma

Class: Cofactor biosynthesis. Proteins placed by automatic annotation (unreviewed entries).

Other members. Genes: VSDG_07821 (A0A423VJF0), VSDG_03609 (A0A423WA77)
